[NiFe] hydrogenase maturation in Mycolicibacterium hippocampi

Class: Protein modification. Proteins placed by automatic annotation (unreviewed entries).

Member. Genes: hypF (MHIP_31550, A0A7I9ZNN8), HLY00_2410 (A0A850PJ39)
  C-terminal L-cysteinyl-[HypE protein] + carbamoyl phosphate + ATP + H2O = C-terminal S-carboxamide-L-cysteinyl-[HypE protein] + AMP + phosphate + diphosphate + H(+) [RHEA:55636]
